# Oxidative phosphorylation - Rhodomicrobium vannielii
KEGG pathway rva00190
Organism: Rhodomicrobium vannielii (Prokaryotes > Bacteria > Alphaproteobacteria > Rhodomicrobium)
The steps and any description are KEGG's general ones. This genome's genes are matched to them by orthology.
Class: Metabolism > Energy metabolism

Reactions
- Ubiquinone + NADH + H+ => Ubiquinol + NAD+. Ubiquinone + NADH + H+ + 4 H+ <=> Ubiquinol + NAD+ + 4 H+ (R11945, EC 7.1.1.2). Catalysed by NADH-quinone oxidoreductase subunit A: Rvan_3674; NADH-quinone oxidoreductase subunit B: Rvan_3676; NADH-quinone oxidoreductase subunit C: Rvan_3677.

Modules complete in this genome
- Fumarate reductase, prokaryotes (M00150)
- Cytochrome c oxidase, cbb3-type (M00156)
- NADH:quinone oxidoreductase, prokaryotes (M00144)
- Succinate dehydrogenase, prokaryotes (M00149)
- Cytochrome bc1 complex respiratory unit (M00151)
- F-type ATPase, prokaryotes and chloroplasts (M00157)
